Guanine degradation in Williamsia limnetica

Class: Purine metabolism. Proteins placed by automatic annotation (unreviewed entries).

Other members. Genes: DFR67_12320 (A0A318RB74)
